phosphatidylcholine biosynthesis II

Organism: Medicago truncatula
Source: MtruncatulaCyc table of 20230103 (computationally predicted pathway/genome database)

Identifier: PWY4FS-2
Pathway class: Phosphatidylcholine Biosynthesis
Evidence in the reference record: experimental
References: PMID 11115895, 16666464, 16666397, 7998981

Summary (from the reference record of this pathway):
Phosphatidylcholine is one of the major constituents of membrane phospholipids (see superpathway of phospholipid biosynthesis II (plants)). The phosphatidylcholine biosynthetic pathways vary among different organisms. There are at least four alternative routes have been reported in plants. Two additional routes were reported in animals[PMID 438165] and bacteria[PMID 10858449]. 1) The Kennedy pathway (phosphatidylcholine biosynthesis I) depends on choline kinase and on the availability of choline. 2) The second pathway (depicted here) depends on three consecutive N-methylation steps that are carried out on phospho-bases, phosphoethanolamine, phospho-N-methylethanolamine, and phospho-N-dimethylethanolamine. 3) The third pathway (phosphatidylcholine biosynthesis III) depends on an initial N-methylation with phospho-base phosphoethanolamine, and followed by two downstream N-methylations on phosphatidyl-bases, phosphatidyl-N-methylethanolamine and phosphatidyl-N-dimethylethanolamine. In plants, phosphatidyl-N-methylethanolamine is believed to be derived from CDP-methylethanolamine, whereas in animals, it is a direct methylation product from phosphatidylethanolamine[PMID 438165]. 4) The forth pathway (phosphatidylcholine biosynthesis IV) depends on two N-methylations with phospho-base phosphoethanolamine and phospho-N-methylethanolamine, followed by a downstream N-methylation on phosphatidyl-base phosphatidyl-N-dimethylethanolamine. Radio tracer experiments with crude cell extracts suggested such a pathway in Lemna and carrot[PMID 16666464], but not in soybean. An Arabidopsis gene (AtNMT1) was isolated through functional complementation of a yeast mutant deficient in phosphatidylcholine. Assay of the AtNMT1 recombinant enzyme indicated that it catalyzes three sequential methylations of phosphoethanolamine to form phosphocholine[PMID 11115895].

Reaction steps:
1. S-adenosyl-L-methionine + O-phosphoethanolamine => H+ + S-adenosyl-L-homocysteine + N-methylethanolamine phosphate (EC 2.1.1.103; 2.1.1.103-RXN)
   enzyme: phosphoethanolamine N-methyltransferase, encoded by MtrunA17_Chr1g0167381, MtrunA17_Chr1g0183721, MtrunA17_Chr1g0187601, MtrunA17_Chr3g0112341, MtrunA17_Chr6g0478481, MtrunA17_Chr7g0251381, MtrunA17_Chr8g0393121
2. S-adenosyl-L-methionine + N-methylethanolamine phosphate => H+ + N-dimethylethanolamine phosphate + S-adenosyl-L-homocysteine (EC 2.1.1.103; RXN-5642)
   no enzyme is linked to this step in the database
3. S-adenosyl-L-methionine + N-dimethylethanolamine phosphate => H+ + phosphocholine + S-adenosyl-L-homocysteine (EC 2.1.1.103; RXN-5643)
   no enzyme is linked to this step in the database
4. H+ + phosphocholine + CTP => CDP-choline + diphosphate (EC 2.7.7.15; 2.7.7.15-RXN)
   enzyme: CTP:phosphocholine cytidylyltransferase, encoded by MtrunA17_Chr2g0297021, MtrunA17_Chr3g0120311, MtrunA17_Chr4g0032031, MtrunA17_Chr4g0032041, MtrunA17_Chr4g0032051
5. a 1,2-diacyl-sn-glycerol + CDP-choline => a phosphatidylcholine + CMP + H+ (EC 2.7.8.2; RXN-5781)
   enzyme: diacylglycerol cholinephosphotransferase, encoded by MtrunA17_Chr3g0079771, MtrunA17_Chr4g0003201, MtrunA17_Chr6g0457871

Genes (15): MtrunA17_Chr1g0167381, MtrunA17_Chr1g0183721, MtrunA17_Chr1g0187601, MtrunA17_Chr3g0112341, MtrunA17_Chr6g0478481, MtrunA17_Chr7g0251381, MtrunA17_Chr8g0393121, MtrunA17_Chr2g0297021, MtrunA17_Chr3g0120311, MtrunA17_Chr4g0032031, MtrunA17_Chr4g0032041, MtrunA17_Chr4g0032051, MtrunA17_Chr3g0079771, MtrunA17_Chr4g0003201, MtrunA17_Chr6g0457871
